Organism: Marchantia polymorpha
Source: MapMan bin assignment (PLAZA 5.0)

Genes assigned to this bin (1):
- Mapoly0013s0047

MapMan bin: Protein biosynthesis > ribosome biogenesis > small ribosomal subunit (SSU) > SSU processome > pre-40S ribosomal subunit nuclear assembly > assembly factor (UTP2/NOP14)
Identifier: 17.1.3.2.1.6
Parent bin: Protein biosynthesis > ribosome biogenesis > small ribosomal subunit (SSU) > SSU processome > pre-40S ribosomal subunit nuclear assembly
